Heparan sulfate biosynthesis in Apteryx owenii

Class: Glycan metabolism. Proteins placed by automatic annotation (unreviewed entries).

Member: [heparan sulfate]-glucosamine N-sulfotransferase (EC 2.8.2.8). Genes: ENSAOWG00000016273.1 (A0A8B9QB89)
  alpha-D-glucosaminyl-[heparan sulfate](n) + 3'-phosphoadenylyl sulfate = N-sulfo-alpha-D-glucosaminyl-[heparan sulfate](n) + adenosine 3',5'-bisphosphate + 2 H(+) [RHEA:21980]
Member: protein xylosyltransferase (EC 2.4.2.26). Genes: ENSAOWG00000000043.1 (A0A8B9NPP9), ENSAOWG00000018319.1 (A0A8B9QNJ3)
  L-seryl-[protein] + UDP-alpha-D-xylose = 3-O-(beta-D-xylosyl)-L-seryl-[protein] + UDP + H(+) [RHEA:50192]
Other members. Genes: ENSAOWG00000005738.1 (A0A8B9P7Q2), ENSAOWG00000006266.1 (A0A8B9PBL1), ENSAOWG00000012940.1 (A0A8B9PY85)
